A KEGG organism pathway
Organism: Molothrus aeneus (bronzed cowbird) (Eukaryotes > Animals > Birds > Passeriformes)
Genes are placed on KEGG's reference pathway by orthology. The organism may not use every step.
Only part of this genome's gene assignments is listed here.

Genes
- MCM5 (136556796): DNA replication licensing factor MCM5 [K02209; EC 5.6.2.3]
- MCM4 (136554557): DNA replication licensing factor MCM4 [K02212; EC 5.6.2.3]
- POLA1 (136553719): DNA polymerase alpha subunit A [K02320; EC 2.7.7.7]
- POLE (136564233): DNA polymerase epsilon subunit 1 [K02324; EC 2.7.7.7]
- POLE2 (136557451): DNA polymerase epsilon subunit 2 [K02325; EC 2.7.7.7]
- POLE3 (136564663): DNA polymerase epsilon subunit 3 [K02326; EC 2.7.7.7]
- MCM2 (136561683): DNA replication licensing factor MCM2 [K02540; EC 5.6.2.3]
- MCM3 (136554147): DNA replication licensing factor MCM3 [K02541; EC 5.6.2.3]
- MCM6 (136558807): DNA replication licensing factor MCM6 [K02542; EC 5.6.2.3]
- PRIM1 (136568039): DNA primase small subunit [K02684; EC 2.7.7.102]
- RNASEH1 (136554898): ribonuclease HI [K03469; EC 3.1.26.4]
- POLD3 (136568013): DNA polymerase delta subunit 3 [K03504]
- POLE4 (136567058): DNA polymerase epsilon subunit 4 [K03506; EC 2.7.7.7]
- FEN1 (136557819): flap endonuclease-1 [K04799; EC 3.1.-.-]
- PCNA (136567761): proliferating cell nuclear antigen [K04802]
- RPA1 (136564957): replication factor A1 [K07466]
- RPA3 (136558979): replication factor A3 [K10740]
- DNA2 (136559577): DNA replication ATP-dependent helicase/nuclease Dna2 [K10742; EC 5.6.2.3, 3.1.-.-]
- RNASEH2A (136570067): ribonuclease H2 subunit A [K10743; EC 3.1.26.4]
- RNASEH2B (136570778): ribonuclease H2 subunit B [K10744]
- RFC1 (136555649): replication factor C subunit 1 [K10754]
- RFC4 (136560713): replication factor C subunit 2/4 [K10755]
- RFC2 (136565035): replication factor C subunit 2/4 [K10755]
- RFC5 (136564395): replication factor C subunit 3/5 [K10756]
- RFC3 (136570585): replication factor C subunit 3/5 [K10756]

This pathway is DNA replication - Molothrus aeneus (bronzed cowbird).
KEGG pathway maen03030
Class: Genetic Information Processing > Replication and repair
